Protein biosynthesis > organelle machinery > plastidial ribosome biogenesis > large ribosomal subunit proteome > component uL23c
Solanum lycopersicum, MapMan bin assignment (MapMan store resource 539)

Identifier: 17.6.2.2.21
Parent bin: Protein biosynthesis > organelle machinery > plastidial ribosome biogenesis > large ribosomal subunit proteome

Genes assigned to this bin (1):
- q2mi58
